Organism: Mycolicibacterium gilvum Spyr1. Proteins placed by automatic annotation (unreviewed entries).

Member: 3-hydroxyacyl-CoA dehydrogenase (EC 1.1.1.35). Genes: Mspyr1_10740 (E6TFA6)
  a (3S)-3-hydroxyacyl-CoA + NAD(+) = a 3-oxoacyl-CoA + NADH + H(+) [RHEA:22432]
Other members. Genes: Mspyr1_49910 (E6TLI6)

Pathway: fatty acid beta-oxidation (lipid metabolism) in Mycolicibacterium gilvum Spyr1.
